Dioxin degradation - Fictibacillus arsenicus
KEGG pathway far00621
Organism: Fictibacillus arsenicus (Prokaryotes > Bacteria > Bacilli > Fictibacillus)
The steps and any description are KEGG's general ones. This genome's genes are matched to them by orthology.
Class: Metabolism > Xenobiotics biodegradation and metabolism

Reactions:
- 2-Hydroxy-2,4-pentadienoate => 4-Hydroxy-2-oxopentanoate. 2-Hydroxy-2,4-pentadienoate + H2O <=> 4-Hydroxy-2-oxopentanoate (R02601, EC 4.2.1.80). Catalysed by 2-keto-4-pentenoate hydratase: ABE41_004875.
- 4-Hydroxy-2-oxopentanoate => Pyruvate + Acetaldehyde. Acetaldehyde + Pyruvate <=> 4-Hydroxy-2-oxopentanoate (R00750, EC 4.1.3.39). Catalysed by 4-hydroxy 2-oxovalerate aldolase: ABE41_004885.
- Acetaldehyde => Acetyl-CoA. Acetaldehyde + CoA + NAD+ <=> Acetyl-CoA + NADH + H+ (R00228, EC 1.2.1.10). Catalysed by acetaldehyde dehydrogenase: ABE41_004880.
- 2-Hydroxymuconate <=> gamma-Oxalocrotonate (R03966, EC 5.3.2.6). Catalysed by 4-oxalocrotonate tautomerase: ABE41_004895.
- gamma-Oxalocrotonate => 2-Hydroxy-2,4-pentadienoate. gamma-Oxalocrotonate <=> 2-Hydroxy-2,4-pentadienoate + CO2 (R02602, EC 4.1.1.77). Catalysed by 2-oxo-3-hexenedioate decarboxylase: ABE41_004890.
